L-histidine degradation into L-glutamate in Actinocatenispora sera

Class: Amino-acid degradation. Proteins placed by automatic annotation (unreviewed entries).

Sub-pathway: N-formimidoyl-L-glutamate from L-histidine
Step 1 of 3: histidine ammonia-lyase (EC 4.3.1.3). Genes: hutH_2 (Asera_65670, A0A810LAT2)
  L-histidine = trans-urocanate + NH4(+) [RHEA:21232]
Step 2 of 3: urocanate hydratase (EC 4.2.1.49). Genes: hutU (Asera_65620, A0A810LA62)
  4-imidazolone-5-propanoate = trans-urocanate + H2O [RHEA:13101]
Step 3 of 3: imidazolonepropionase (EC 3.5.2.7). Genes: hutI (Asera_65660, A0A810LET5)
  4-imidazolone-5-propanoate + H2O = N-formimidoyl-L-glutamate [RHEA:23660]
